A KEGG organism pathway
Organism: Kwoniella pini (Eukaryotes > Fungi > Basidiomycetes > Tremellomycetes)
The steps and any description are KEGG's general ones. This genome's genes are matched to them by orthology.

Genes:
* I206_102545 (30171265): (RefSeq) uncharacterized protein [K03657; EC 5.6.2.4]
* I206_103399 (30169966): (RefSeq) RING-box protein 1A [K03868; EC 2.3.2.32]
* I206_106240 (30173435): (RefSeq) uncharacterized protein [K10609]
* I206_107623 (30174325): (RefSeq) uncharacterized protein [K10610]
* I206_104964 (30170872): (RefSeq) uncharacterized protein [K10838]
* I206_106463 (30175637): (RefSeq) UV excision repair protein Rad23 [K10839]
* I206_104930 (30170840): (RefSeq) uncharacterized protein [K10841]
* I206_105542 (30171924): (RefSeq) uncharacterized protein [K03006; EC 2.7.7.6]
* I206_104669 (30170576): (RefSeq) uncharacterized protein [K03010; EC 2.7.7.6]
* I206_105718 (30171748): (RefSeq) uncharacterized protein [K03011]
* I206_106784 (30175698): (RefSeq) uncharacterized protein [K03012]
* I206_106446 (30175619): (RefSeq) uncharacterized protein [K03013]
* I206_107586 (30174288): (RefSeq) uncharacterized protein [K03014]
* I206_101433 (30174965): (RefSeq) uncharacterized protein [K03015]
* I206_105971 (30173163): (RefSeq) uncharacterized protein [K03016]
* I206_103951 (30172845): (RefSeq) uncharacterized protein [K03017]
* I206_103631 (30169736): (RefSeq) DNA-directed RNA polymerase I, II, and III subunit rpabc5 [K03007]
* I206_101439 (30174959): (RefSeq) uncharacterized protein [K03009]
* I206_103433 (30169933): (RefSeq) uncharacterized protein [K03008]
* I206_104934 (30170844): (RefSeq) uncharacterized protein [K02202; EC 2.7.11.22, 2.7.11.23]
* I206_106873 (30173950): (RefSeq) CDK-activating kinase assembly factor MAT1 [K10842]
* I206_106127 (30173320): (RefSeq) uncharacterized protein [K06634]
* I206_106475 (30175649): (RefSeq) uncharacterized protein [K10843; EC 5.6.2.4]
* I206_102683 (30171405): (RefSeq) uncharacterized protein [K10844; EC 5.6.2.3]
* I206_106499 (30175673): (RefSeq) uncharacterized protein [K10845]
* I206_103906 (30172890): (RefSeq) uncharacterized protein [K03141]
* I206_106153 (30173347): (RefSeq) uncharacterized protein [K03142]
* I206_106745 (30175736): (RefSeq) uncharacterized protein [K03143]
* I206_105012 (30170920): (RefSeq) uncharacterized protein [K03144]
* I206_104001 (30172794): (RefSeq) uncharacterized protein [K10846]
* I206_105230 (30172230): (RefSeq) DNA repair protein [K10847]
* I206_104626 (30170530): (RefSeq) uncharacterized protein [K07466]
* I206_104879 (30170788): (RefSeq) uncharacterized protein [K10739]
* I206_103383 (30169981): (RefSeq) uncharacterized protein [K10740]
* I206_102910 (30171630): (RefSeq) uncharacterized protein [K10848; EC 3.1.-.-]
* I206_106851 (30173972): (RefSeq) uncharacterized protein [K10849]
* I206_100767 (30168929): (RefSeq) DNA polymerase delta catalytic subunit [K02327; EC 2.7.7.7]
* I206_103639 (30169728): (RefSeq) uncharacterized protein [K02328]
* I206_102236 (30175973): (RefSeq) uncharacterized protein [K03504]
* I206_102944 (30171664): (RefSeq) uncharacterized protein [K03505]
* I206_100567 (30169127): (RefSeq) DNA polymerase epsilon catalytic subunit [K02324; EC 2.7.7.7]
* I206_107230 (30173594): (RefSeq) DNA polymerase epsilon subunit [K02325; EC 2.7.7.7]
* I206_100093 (30169604): (RefSeq) uncharacterized protein [K02326; EC 2.7.7.7]
* I206_106172 (30173366): (RefSeq) uncharacterized protein [K03506; EC 2.7.7.7]
* I206_106711 (30175769): (RefSeq) proliferating cell nuclear antigen (pcna) [K04802]
* I206_100571 (30169123): (RefSeq) uncharacterized protein [K10754]

Name of this pathway: Nucleotide excision repair - Kwoniella pini
KEGG pathway kpin03420
Class: Genetic Information Processing > Replication and repair
